Viral life cycle - HIV-1 - Papilio xuthus (Asian swallowtail)
KEGG pathway pxu03250
Organism: Papilio xuthus (Asian swallowtail) (Eukaryotes > Animals > Insects > Lepidoptera)
Genes are placed on KEGG's reference pathway by orthology. The organism may not use every step.
Class: Genetic Information Processing > Information processing in viruses

[Interactions and regulation (reference wiring, genes placed by orthology)]
  Hrs binds TSG101.
  Tnpo-SR binds Cpsf6.
  Cpsf6 binds Tnpo-SR.
  Ran binds emb.
  Cdk9 phosphorylates NELF-B group (NELF-B, TH1, Nelf-E, 106116212 [WHSC2], 106116403 [WHSC2]) and spt4/Spt5.

[Genes]
  BicD (106114301): myosin-7B isoform X1 [K18739]
  106124601: neurofilament heavy polypeptide [K25057]
  106116525: putative peptidyl-prolyl cis-trans isomerase dodo [K09578; EC 5.2.1.8]
  106126128: peptidyl-prolyl cis-trans isomerase pin1-like [K09578; EC 5.2.1.8]
  106126209: peptidyl-prolyl cis-trans isomerase Pin1-like [K09578; EC 5.2.1.8]
  Snr1 (106117945): SWI/SNF-related matrix-associated actin-dependent regulator of chromatin subfamily B member 1-A isoform X1 [K11648]
  Cpsf6 (106120741): cleavage and polyadenylation specificity factor subunit CG7185 isoform X1 [K14398]
  Tnpo-SR (106123749): importin-13 [K15436]
  106117159: E3 SUMO-protein ligase RanBP2-like [K12172; EC 2.3.2.-]
  nej (106113352): CREB-binding protein-like [K04498; EC 2.3.1.48]
  Gcn5 (106120720): histone acetyltransferase KAT2A [K06062; EC 2.3.1.48]
  Cdk9 (106115088): cyclin-dependent kinase 9 [K02211; EC 2.7.11.22, 2.7.11.23]
  CycT (106124299): cyclin-T [K15188]
  Su(Tpl) (106119424): RNA polymerase II elongation factor ELL2 [K15183]
  106119502: protein ENL [K15187]
  106116212: negative elongation factor A-like [K15179]
  106116403: negative elongation factor A [K15179]
  NELF-B (106114488): negative elongation factor B [K15180]
  TH1 (106124736): negative elongation factor D [K15181]
  Nelf-E (106118152): negative elongation factor E [K15182]
  spt4 (106115533): transcription elongation factor SPT4-A [K15171]
  Spt5 (106125894): transcription elongation factor SPT5 [K15172]
  emb (106125435): exportin-1 [K14290]
  Ran (106127119): GTP-binding nuclear protein Ran [K07936]
  Fur1 (106119396): furin-like protease 1, isoform 1-CRR isoform X1 [K01349; EC 3.4.21.75]
  Hrs (106118938): hepatocyte growth factor-regulated tyrosine kinase substrate [K12182]
  TSG101 (106114321): tumor susceptibility gene 101 protein [K12183]
  Vps20 (106118842): charged multivesicular body protein 6-A [K12195]
  shrb (106118540): charged multivesicular body protein 4b [K12194]
  ALiX (106117772): programmed cell death 6-interacting protein [K12200]
  Vps4 (106122564): vacuolar protein sorting-associated protein 4A [K12196]
